Amino acid metabolism > degradation > aromatic amino acid > tyrosine > tyrosine aminotransferase (TAT)
Brassica oleracea, MapMan bin assignment (PLAZA 5.0)

Identifier: 4.2.8.4.1
Parent bin: Amino acid metabolism > degradation > aromatic amino acid > tyrosine

Genes assigned to this bin (18):
BolC1t01069H, BolC1t01785H, BolC2t07905H, BolC3t15581H, BolC3t20764H, BolC3t20769H, BolC3t20771H, BolC3t20772H, BolC3t20776H, BolC6t36938H, BolC7t40482H, BolC7t45788H, BolC7t45791H, BolC7t46095H, BolC7t46097H, BolC8t51473H, BolC8t51772H, BolC9t54392H
